Organism: Petunia axillaris
Source: MapMan bin assignment (PLAZA 5.0)

Genes assigned to this bin (1):
- Peaxi162Scf00067g02524

MapMan bin: Photosynthesis > photophosphorylation > photosystem II > assembly > assembly factor (LPA1)
Identifier: 1.1.1.3.1
Parent bin: Photosynthesis > photophosphorylation > photosystem II > assembly
